Transport, plasma membrane in Penicillium chrysogenum
Subsystem of Penicillium chrysogenum genome-scale model (ModelSEED/ModelSEEDDatabase), a genome-scale metabolic model of Penicillium chrysogenum. It holds 114 reactions.

1. 2-hydroxybenzylpenicillin permease (r1306)
   2-hydroxybenzylpenicillin [cytosol] <=> 2-hydroxybenzylpenicillin [extracellular]

2. ethylnitronate permease (r1307)
   ethylnitronate [cytosol] <=> ethylnitronate [extracellular]

3. 2-oxoglutarate permease (r1308)
   2-oxoglutarate [cytosol] <=> 2-oxoglutarate [extracellular]

4. 4-aminobenzoate permease (r1309)
   4-aminobenzoate [cytosol] <=> 4-aminobenzoate [extracellular]

5. 4-hydroxyphenoxymethylpenicillin permease (r1310)
   4-hydroxyphenoxymethylpenicillin [cytosol] <=> 4-hydroxyphenoxymethylpenicillin [extracellular]

6. 6-aminopenicillanate permease (r1311)
   6-aminopenicillanate [cytosol] <=> 6-aminopenicillanate [extracellular]

7. 6-oxo-piperidine-2-carboxylate permease (r1312)
   6-oxopiperidine-2-carboxylate [cytosol] <=> 6-oxopiperidine-2-carboxylate [extracellular]

8. 8-hydroxypenillic acid permease (r1313)
   8-hydroxypenillic acid [cytosol] <=> 8-hydroxypenillic acid [extracellular]

9. adenine permease (r1314)
   adenine [cytosol] <=> adenine [extracellular]

10. thiamin permease (r1315)
   thiamin [cytosol] <=> thiamin [extracellular]

11. alpha-D-glucose permease (r1316)
   alpha-D-glucose [extracellular] <=> alpha-D-glucose [cytosol]

12. ammonium permease (r1317)
   NH3 [cytosol] <=> NH3 [extracellular]

13. anthranilate permease (r1318)
   anthranilate [cytosol] <=> anthranilate [extracellular]

14. benzylpenicilloic acid permease (r1319)
   benzylpenicilloic acid [cytosol] <=> benzylpenicilloic acid [extracellular]

15. benzylpenicilloic acid permease (r1320)
   phenoxymethylpenicilloic acid [cytosol] <=> phenoxymethylpenicilloic acid [extracellular]

16. beta-alanine permease (r1321)
   beta-alanine [extracellular] <=> beta-alanine [cytosol]

17. beta-D-glucose permease (r1322)
   beta-D-glucose [extracellular] <=> beta-D-glucose [cytosol]

18. cellobiono-1,5-lactone permease (r1323)
   cellobiono-1,5-lactone [extracellular] <=> cellobiono-1,5-lactone [cytosol]

19. cellobiose permease (r1324)
   cellobiose [extracellular] <=> cellobiose [cytosol]

20. chitosan permease (r1325)
   chitosan [extracellular] <=> chitosan [cytosol]

21. choline transport protein (r1326)
   choline [extracellular] <=> choline [cytosol]

22. citrate permease (r1327)
   citrate [extracellular] <=> citrate [cytosol]

23. cyanate permease (r1328)
   cyanate [extracellular] <=> cyanate [cytosol]

24. cytosine permease (r1329)
   cytosine [extracellular] <=> cytosine [cytosol]

25. D-arabinose permease (r1330)
   D-arabinose [extracellular] <=> D-arabinose [cytosol]

26. D-arabitol permease (r1331)
   D-arabinitol [extracellular] <=> D-arabinitol [cytosol]

27. D-fruktose permease (r1332)
   D-fructose [extracellular] <=> D-fructose [cytosol]

28. D-galactose permease (r1333)
   D-galactose [extracellular] <=> D-galactose [cytosol]

29. D-gluconate permease (r1334)
   D-gluconate [extracellular] <=> D-gluconate [cytosol]

30. D-glucosamine permease (r1335)
   D-glucosamine [extracellular] <=> D-glucosamine [cytosol]

31. D-mannose permease (r1336)
   D-mannose [extracellular] => D-mannose [cytosol]

32. D-mannose permease (r1337)
   D-mannose [extracellular] <=> D-mannose [cytosol]

33. D-xylose permease (r1338)
   D-xylose [extracellular] <=> D-xylose [cytosol]

34. FNM permease (r1339)
   FMN [extracellular] <=> FMN [cytosol]

35. fumarate permease (r1340)
   fumarate [extracellular] <=> fumarate [cytosol]

36. gaba permease (r1341)
   gamma-aminobutyrate [cytosol] <=> gamma-aminobutyrate [extracellular]

37. glucose permease (r1342)
   D-glucose [extracellular] <=> D-glucose [cytosol]

38. glutathione permease (r1343)
   glutathione [cytosol] <=> glutathione [extracellular]

39. glycerol permease (r1344)
   glycerol [extracellular] <=> glycerol [cytosol]

40. glycine permease (r1345)
   glycine [cytosol] <=> glycine [extracellular]

41. glycogen permease (r1346)
   glycogen [cytosol] <=> glycogen [extracellular]

42. glycolate permease (r1347)
   glycolate [extracellular] <=> glycolate [cytosol]

43. growth (r1348)
   biomass [cytosol] => biomass [extracellular]

44. guanine permease (r1349)
   guanine [cytosol] <=> guanine [extracellular]

45. H2SO3 permease (r1350)
   sulfite [cytosol] <=> sulfite [extracellular]

46. hexanoylpenicillin permease (r1351)
   hexanoylpenicillin [cytosol] <=> hexanoylpenicillin [extracellular]

47. hypoxanthine permease (r1352)
   hypoxanthine [extracellular] <=> hypoxanthine [cytosol]

48. isocitrate permease (r1353)
   isocitrate [extracellular] <=> isocitrate [cytosol]

49. isopenicillin N permease (r1354)
   isopenicillin N [cytosol] <=> isopenicillin N [extracellular]

50. L-2-aminoadipate permease (r1355)
   L-2-aminoadipate [cytosol] <=> L-2-aminoadipate [extracellular]

51. L-alanine permease (r1356)
   L-alanine [extracellular] <=> L-alanine [cytosol]

52. L-arabinose permease (r1357)
   L-arabinose [cytosol] <=> L-arabinose [extracellular]

53. L-arabitol permease (r1358)
   L-arabinitol [extracellular] <=> L-arabinitol [cytosol]

54. L-arginine permease (r1359)
   L-arginine [extracellular] <=> L-arginine [cytosol]

55. L-asparagine permease (r1360)
   L-asparagine [extracellular] <=> L-asparagine [cytosol]

56. L-aspartate permease (r1361)
   L-aspartate [extracellular] <=> L-aspartate [cytosol]

57. L-citrulline permease (r1362)
   L-citrulline [extracellular] <=> L-citrulline [cytosol]

58. L-cysteine permease (r1363)
   L-cysteine [cytosol] <=> L-cysteine [extracellular]

59. L-cystine permease (r1364)
   L-cystine [cytosol] <=> L-cystine [extracellular]

60. L-dopaquinone permease (r1365)
   L-dopaquinone [cytosol] <=> L-dopaquinone [extracellular]

61. L-glutamate permease (r1366)
   L-glutamate [cytosol] <=> L-glutamate [extracellular]

62. L-glutamine permease (r1367)
   L-glutamine [cytosol] <=> L-glutamine [extracellular]

63. L-histidine permease (r1368)
   L-histidine [extracellular] <=> L-histidine [cytosol]

64. L-homocysteine permease (r1369)
   L-homocysteine [cytosol] <=> L-homocysteine [extracellular]

65. L-iditol permease (r1370)
   L-iditol [extracellular] <=> L-iditol [cytosol]

66. L-isoleucine permease (r1371)
   L-isoleucine [cytosol] <=> L-isoleucine [extracellular]

67. L-leucine permease (r1372)
   L-leucine [cytosol] <=> L-leucine [extracellular]

68. L-lysine permease (r1373)
   L-lysine [cytosol] <=> L-lysine [extracellular]

69. L-methionine permease (r1374)
   L-methionine [extracellular] <=> L-methionine [cytosol]

70. L-ornithine permease (r1375)
   L-ornithine [cytosol] <=> L-ornithine [extracellular]

71. L-phenylalanine permease (r1376)
   L-phenylalanine [extracellular] <=> L-phenylalanine [cytosol]

72. L-proline permease (r1377)
   L-proline [cytosol] <=> L-proline [extracellular]

73. L-ribulose permease (r1378)
   L-ribulose [extracellular] => L-ribulose [cytosol]

74. L-serine permease (r1379)
   L-serine [extracellular] <=> L-serine [cytosol]

75. L-sorbose permease (r1380)
   L-sorbose [cytosol] <=> L-sorbose [extracellular]

76. L-threonine permease (r1381)
   L-threonine [cytosol] <=> L-threonine [extracellular]

77. L-tryptophan permease (r1382)
   L-tryptophan [extracellular] <=> L-tryptophan [cytosol]

78. L-tyrosine permease (r1383)
   L-tyrosine [extracellular] <=> L-tyrosine [cytosol]

79. L-valine permease (r1384)
   L-valine [cytosol] <=> L-valine [extracellular]

80. malate permease (r1385)
   (S)-malate [extracellular] <=> (S)-malate [cytosol]

81. maltose permease (r1386)
   maltose [extracellular] <=> maltose [cytosol]

82. maltotriose permease (r1387)
   maltotriose [extracellular] <=> maltotriose [cytosol]

83. mannan permease (r1388)
   mannans [extracellular] <=> mannans [cytosol]

84. mannitol permease (r1389)
   D-mannitol [extracellular] <=> D-mannitol [cytosol]

85. melibiose permease (r1390)
   melibiose [extracellular] <=> melibiose [cytosol]

86. myo-inositol permease (r1391)
   myo-inositol [extracellular] <=> myo-inositol [cytosol]

87. N-acetyl-D-glucosamine permease (r1392)
   N-acetyl-D-glucosamine [extracellular] <=> N-acetyl-D-glucosamine [cytosol]

88. nicotinamide permease (r1393)
   nicotinamide [extracellular] <=> nicotinamide [cytosol]

89. nitrate permease (r1394)
   nitrate [extracellular] <=> nitrate [cytosol]

90. octanoylpenicillin permease (r1395)
   octanoylpenicillin [extracellular] <=> octanoylpenicillin [cytosol]

91. oxalate permease (r1396)
   oxalate [extracellular] <=> oxalate [cytosol]

92. oxaloacetate permease (r1397)
   oxaloacetate [extracellular] <=> oxaloacetate [cytosol]

93. penicillin G permease (r1398)
   benzylpenicillin [extracellular] <=> benzylpenicillin [cytosol]

94. phenoxymethylpenicillin permease (r1399)
   phenoxymethylpenicillin [extracellular] <=> phenoxymethylpenicillin [cytosol]

95. phosphate permease (r1400)
   phosphate [extracellular] <=> phosphate [cytosol]

96. pimelate permease (r1401)
   pimelate [extracellular] <=> pimelate [cytosol]

97. propanoate permease (r1402)
   propionate [extracellular] <=> propionate [cytosol]

98. pyruvate permease (r1403)
   pyruvate [extracellular] <=> pyruvate [cytosol]

99. quinolinate permease (r1404)
   quinolinate [cytosol] <=> quinolinate [extracellular]

100. ribose permease (r1405)
   D-ribose [extracellular] <=> D-ribose [cytosol]

101. starch permease (r1406)
   starch [extracellular] <=> starch [cytosol]

102. succinate permease (r1407)
   succinate [extracellular] <=> succinate [cytosol]

103. sulfate permease (r1408)
   sulfate [cytosol] <=> sulfate [extracellular]

104. sulfur permease (r1409)
   sulfur [cytosol] <=> sulfur [extracellular]

105. trehalose permease (r1410)
   alpha,alpha-trehalose [cytosol] <=> alpha,alpha-trehalose [extracellular]

106. uracil permease (r1411)
   uracil [cytosol] <=> uracil [extracellular]

107. urea permease (r1412)
   urea [cytosol] <=> urea [extracellular]

108. uridine permease (r1413)
   uridine [cytosol] <=> uridine [extracellular]

109. valerate permease (r1414)
   valerate [cytosol] <=> valerate [extracellular]

110. xanthine permease (r1415)
   xanthine [cytosol] <=> xanthine [extracellular]

111. xylans permease (r1416)
   xylans [extracellular] <=> xylans [cytosol]

112. xylitol permease (r1417)
   xylitol [cytosol] <=> xylitol [extracellular]

113. sulfide permease (r1418)
   H2S [cytosol] <=> H2S [extracellular]

114. nitrite permease (r1419)
   nitrite [cytosol] <=> nitrite [extracellular]